Organism: Psychromonas ingrahamii 37. Proteins placed by automatic annotation (unreviewed entries).

Sub-pathway: sirohydrochlorin from precorrin-2
Step 1 of 1: precorrin-2 dehydrogenase (EC 1.3.1.76). Genes: Ping_2755 (A1SY97)
  precorrin-2 + NAD(+) = sirohydrochlorin + NADH + 2 H(+) [RHEA:15613]

Not placed at a step:
Other members. Genes: Ping_1025 (A1STP9)

Pathway: siroheme biosynthesis (porphyrin-containing compound metabolism) in Psychromonas ingrahamii 37.
